A KEGG organism pathway
Organism: Sander lucioperca (pikeperch) (Eukaryotes > Animals > Fishes > other Teleostei)
Genes are placed on KEGG's reference pathway by orthology. The organism may not use every step.

Interactions and regulation (reference wiring, genes placed by orthology):
- Key: -> activation, -| inhibition, => induced expression, =| repressed expression, --- binding, -+- dissociation, ..> indirect effect, -/- lost interaction, ... state change.
- tlr1 --- tlr18/116051764 [TLR2]/116052112 [TLR2]
- tlr18/116051764 [TLR2]/116052112 [TLR2] -> 116044236 [RAC1]/116059713 [RAC1]; the complex of myd88 + tollip + 116043889 [TIRAP]
- 116044236 [RAC1]/116059713 [RAC1] -> pik3cb group (pik3cb, pik3cd, pik3r2, pik3r3b, pik3r1, 116038100 [PIK3CA_B_D], 116046126 [PIK3CA_B_D], zgc:158659, 116045807 [PIK3R1_2_3], 116053059 [PIK3R1_2_3], 116056635 [PIK3R1_2_3])
- pik3cb group -> akt1 group (akt1, akt2, akt3b, akt3a, 116063150 [AKT]) (indirect effect)
- akt1 group -> nfkb1/rela (indirect effect)
- nfkb1/rela => 116035910 [TNF]/116041411 [TNF]; 116054171 [IL1B]; il6; il12a group (il12a, il12bb, il12ba, il12b2, 116037408 [IL12A]); cxcl19 group (cxcl19, 116040469 [IL8], 116040543 [IL8], 116040544 [IL8], 116053397 [IL8]); 116040223 [CCL4]
- 116042114 [TLR6] --- tlr18/116051764 [TLR2]/116052112 [TLR2]
- myd88 -> fadd; the complex of irak1 + irak4
- fadd -> casp10/casp8/116055058 [CASP8]
- the complex of irak1 + irak4 -> traf6
- traf6 -> map3k7/116065811 [MAP3K7]; irf5
- map3k7/116065811 [MAP3K7] -> ikbkb; map2k6/116059565 [MAP2K6]; map2k4a/map2k4b/map2k7 (phosphorylation)
- ikbkb phosphorylates nfkbiab/116041969 [NFKBIA]
- nfkbiab/116041969 [NFKBIA] -| nfkb1/rela
- map2k4a/map2k4b/map2k7 phosphorylates mapk8b group (mapk8b, mapk8a, mapk10, mapk9)
- mapk8b group phosphorylates fosaa group (fosaa, fosab, june, jun, 116066178 [FOS], 116045703 [JUN])
- fosaa group => 116035910 [TNF]/116041411 [TNF]; 116054171 [IL1B]; il6; il12a group; cxcl19 group; 116040223 [CCL4]
- map2k6/116059565 [MAP2K6] phosphorylates mapk12a group (mapk12a, mapk14a, mapk13, mapk11, mapk14b, zgc:171775, 116054783 [P38])
- mapk12a group -> fosaa group
- irf5 => 116035910 [TNF]/116041411 [TNF]; 116054171 [IL1B]; il6; il12a group; cxcl19 group; ifnphi1 group (ifnphi1, 116035211 [IFNA], 116061515 [IFNA], 116061516 [IFNA])
- irf5 is linked to 116040223 [CCL4] (relation type not given)
- the complex of myd88 + 116043889 [TIRAP] -> traf6
- tab1 --- tab2; map3k7/116065811 [MAP3K7]
- the complex of ikbkb + 116053123 [IKBKA]/116060936 [IKBKA] + ikbkg -> nfkb1
- tlr5a/116066344 [TLR5] -> myd88
- ripk1l -| traf6
- map3k8 -| nfkb1
- map3k8 phosphorylates map2k1/map2k2b/map2k2a
- map2k1/map2k2b/map2k2a phosphorylates mapk1/mapk3
- mapk1/mapk3 -> fosaa group
- tlr3 -> ticam1
- ticam1 -> traf3; the complex of traf6 + ripk1l
- the complex of traf6 + ripk1l -> map3k7/116065811 [MAP3K7]
- traf3 -> the complex of tbk1 + ikbke
- the complex of tbk1 + ikbke -> irf7; irf3 (phosphorylation)
- irf7 => ifnphi1 group
- irf3 => cd40/116049710 [TNFRSF5]; 116048248 [CD86]; 116053272 [CXCL9]
- tlr7/tlr9/116047501 [TLR8] --- myd88
- myd88 -> irak1
- irak4 --- traf6
- irak4 -> irak1 (phosphorylation)
- irak1 -> irf7 (phosphorylation)
- traf6 -> irf7 (phosphorylation)
- 116053123 [IKBKA]/116060936 [IKBKA] phosphorylates irf7
- ifnphi1 group -> 116043183 [IFNAR2]
- 116043183 [IFNAR2] -> jak1; tyk2
- tyk2 -> the complex of irf9 + stat2 + stat1b/stat1a
- jak1 -> the complex of irf9 + stat2 + stat1b/stat1a
- stat1b/stat1a => 116053272 [CXCL9]

Genes:
- 116038100: phosphatidylinositol-4,5-bisphosphate 3-kinase catalytic subunit alpha/beta/delta [K00922; EC 2.7.1.153]
- pik3cb (116038947): phosphatidylinositol 4,5-bisphosphate 3-kinase catalytic subunit beta isoform [K00922; EC 2.7.1.153]
- pik3cd (116040928): phosphatidylinositol 4,5-bisphosphate 3-kinase catalytic subunit delta isoform isoform X1 [K00922; EC 2.7.1.153]
- 116046126: phosphatidylinositol-4,5-bisphosphate 3-kinase catalytic subunit alpha/beta/delta [K00922; EC 2.7.1.153]
- zgc:158659 (116067149): phosphatidylinositol 4,5-bisphosphate 3-kinase catalytic subunit alpha isoform isoform X2 [K00922; EC 2.7.1.153]
- 116047396: cathepsin K [K01371; EC 3.4.22.38]
- ctsk (116049094): cathepsin K [K01371; EC 3.4.22.38]
- fadd (116045235): protein FADD [K02373]
- nfkb1 (116058049): nuclear factor NF-kappa-B p105 subunit [K02580]
- pik3r2 (116037246): phosphatidylinositol 3-kinase regulatory subunit beta isoform X1 [K02649]
- 116045807: phosphoinositide-3-kinase regulatory subunit alpha/beta/delta [K02649]
- 116053059: phosphoinositide-3-kinase regulatory subunit alpha/beta/delta [K02649]
- 116056635: phosphoinositide-3-kinase regulatory subunit alpha/beta/delta [K02649]
- pik3r3b (116056995): phosphoinositide-3-kinase, regulatory subunit 3b (gamma) isoform X2 [K02649]
- pik3r1 (116062801): phosphatidylinositol 3-kinase regulatory subunit alpha isoform X1 [K02649]
- ripk1l (116046027): receptor-interacting serine/threonine-protein kinase 1 isoform X1 [K02861; EC 2.7.11.1]
- 116035910: tumor necrosis factor superfamily, member 2 [K03156]
- 116041411: tumor necrosis factor superfamily, member 2 [K03156]
- cd40 (116043738): tumor necrosis factor receptor superfamily member 5 [K03160]
- 116049710: tumor necrosis factor receptor superfamily member 5 [K03160]
- traf3 (116065150): TNF receptor-associated factor 3 isoform X1 [K03174]
- traf6 (116043440): TNF receptor-associated factor 6 isoform X1 [K03175; EC 2.3.2.27]
- map2k1 (116038429): dual specificity mitogen-activated protein kinase kinase 1 [K04368; EC 2.7.12.2]
- map2k2b (116037337): dual specificity mitogen-activated protein kinase kinase 2b [K04369; EC 2.7.12.2]
- map2k2a (116063461): dual specificity mitogen-activated protein kinase kinase 2a [K04369; EC 2.7.12.2]
- mapk1 (116054032): mitogen-activated protein kinase 1 [K04371; EC 2.7.11.24]
- mapk3 (116065226): mitogen-activated protein kinase 3 [K04371; EC 2.7.11.24]
- fosaa (116035578): proto-oncogene c-Fos isoform X1 [K04379]
- 116066178: proto-oncogene c-Fos-like [K04379]
- fosab (116066292): v-fos FBJ murine osteosarcoma viral oncogene homolog Ab [K04379]
- 116044236: ras-related C3 botulinum toxin substrate 1 [K04392]
- 116059713: ras-related C3 botulinum toxin substrate 1-like [K04392]
- casp10 (116048004): caspase-8 isoform X1 [K04398; EC 3.4.22.61]
- 116055058: caspase 8 [K04398; EC 3.4.22.61]
- casp8 (116055079): caspase-8 [K04398; EC 3.4.22.61]
- tab1 (116042689): TGF-beta-activated kinase 1 and MAP3K7-binding protein 1 isoform X1 [K04403]
- tab2 (116040322): TGF-beta-activated kinase 1 and MAP3K7-binding protein 2 isoform X1 [K04404]
- map3k8 (116048931): mitogen-activated protein kinase kinase kinase 8 isoform X1 [K04415; EC 2.7.11.25]
- map3k7 (116040316): mitogen-activated protein kinase kinase kinase 7 isoform X1 [K04427; EC 2.7.11.25]
- 116065811: mitogen-activated protein kinase kinase kinase 7-like [K04427; EC 2.7.11.25]
- map2k4a (116063959): dual specificity mitogen-activated protein kinase kinase 4a isoform X1 [K04430; EC 2.7.12.2]
- map2k4b (116067529): dual specificity mitogen-activated protein kinase kinase 4b isoform X1 [K04430; EC 2.7.12.2]
- map2k7 (116042635): dual specificity mitogen-activated protein kinase kinase 7 isoform X3 [K04431; EC 2.7.12.2]
- 116059565: dual specificity mitogen-activated protein kinase kinase 6-like [K04433; EC 2.7.12.2]
- map2k6 (116061169): dual specificity mitogen-activated protein kinase kinase 6 [K04433; EC 2.7.12.2]
- mapk8b (116048711): mitogen-activated protein kinase 8 isoform X1 [K04440; EC 2.7.11.24]
- mapk8a (116053441): mitogen-activated protein kinase 8 isoform X6 [K04440; EC 2.7.11.24]
- mapk10 (116063029): mitogen-activated protein kinase 10 isoform X10 [K04440; EC 2.7.11.24]
- mapk9 (116064329): mitogen-activated protein kinase 9 [K04440; EC 2.7.11.24]
- mapk12a (116038647): mitogen-activated protein kinase 12 [K04441; EC 2.7.11.24]
- mapk14a (116040750): mitogen-activated protein kinase 14A isoform X1 [K04441; EC 2.7.11.24]
- zgc:171775 (116040793): STKc_p38 domain-containing protein isoform X1 [K04441; EC 2.7.11.24]
- mapk13 (116040932): mitogen-activated protein kinase 13 [K04441; EC 2.7.11.24]
- mapk11 (116054782): mitogen-activated protein kinase 11 isoform X1 [K04441; EC 2.7.11.24]
- 116054783: mitogen-activated protein kinase 12-like isoform X1 [K04441; EC 2.7.11.24]
- mapk14b (116067450): mitogen-activated protein kinase 14B isoform X1 [K04441; EC 2.7.11.24]
- june (116041404): junE proto-oncogene, AP-1 transcription factor subunit [K04448]
- 116045703: transcription factor AP-1 [K04448]
- jun (116058852): transcription factor AP-1 [K04448]
- akt1 (116035790): RAC-alpha serine/threonine-protein kinase [K04456; EC 2.7.11.1]
- akt2 (116046534): RAC-beta serine/threonine-protein kinase [K04456; EC 2.7.11.1]
- akt3b (116052182): RAC-gamma serine/threonine-protein kinase [K04456; EC 2.7.11.1]
- akt3a (116056540): RAC-gamma serine/threonine-protein kinase [K04456; EC 2.7.11.1]
- 116063150: RAC-beta serine/threonine-protein kinase-like [K04456; EC 2.7.11.1]
- 116053123: inhibitor of nuclear factor kappa-B kinase subunit alpha-like isoform X1 [K04467; EC 2.7.11.10]
- 116060936: inhibitor of nuclear factor kappa-B kinase subunit alpha-like [K04467; EC 2.7.11.10]
- 116054171: interleukin 1 beta [K04519]
- irf9 (116040028): interferon regulatory factor 9 isoform X1 [K04693]
- myd88 (116037895): myeloid differentiation primary response protein MyD88 [K04729]
- irak1 (116045451): interleukin-1 receptor-associated kinase 1 isoform X1 [K04730; EC 2.7.11.1]
- irak4 (116038435): interleukin-1 receptor-associated kinase 4 isoform X1 [K04733; EC 2.7.11.1]
- 116041969: NF-kappa-B inhibitor alpha-like [K04734]
- nfkbiab (116065706): nuclear factor of kappa light polypeptide gene enhancer in B-cells inhibitor, alpha b isoform X1 [K04734]
- rela (116036053): transcription factor p65 isoform X1 [K04735]
- 116043183: interferon receptor 2 [K05131]
- tlr1 (116064252): toll-like receptor 1 [K05398]
- bpifcl (116040769): lipopolysaccharide-binding protein [K05399]
- tlr3 (116051746): toll-like receptor 3 [K05401]
- tollip (116041089): toll-interacting protein [K05402]
- 116043889: toll-interleukin 1 receptor (TIR) domain-containing adaptor protein [K05403]
- tlr7 (116047490): toll-like receptor 7 [K05404]
- tlr9 (116061966): toll-like receptor 7 [K05404]
- il6 (116066855): interleukin-6 [K05405]
- 116037408: interleukin-12 subunit alpha-like [K05406]
- il12a (116050803): interleukin-12 subunit alpha [K05406]
- tbk1 (116034681): serine/threonine-protein kinase TBK1 isoform X1 [K05410; EC 2.7.11.10]
- irf3 (116061477): interferon regulatory factor 3 isoform X1 [K05411]
- 116048248: uncharacterized protein LOC116048248 isoform X2 [K05413]
- 116035211: interferon a3-like [K05414]
- ifnphi1 (116055130): interferon phi 1 [K05414]
- 116061515: interferon a3-like isoform X1 [K05414]
- 116061516: interferon a3-like isoform X1 [K05414]
- 116053272: C-X-C motif chemokine 9 [K05416]
- il12bb (116036907): interleukin-12 subunit beta isoform X1 [K05425]
- il12ba (116052081): interleukin 12Ba [K05425]
- il12b2 (116054264): interleukin-12 subunit beta [K05425]
- ticam1 (116037389): toll-like receptor adapter molecule 1 [K05842]
- ikbkb (116054000): inhibitor of nuclear factor kappa-B kinase subunit beta [K07209; EC 2.7.11.10]
- ikbkg (116040658): NF-kappa-B essential modulator isoform X1 [K07210]
- ikbke (116066925): inhibitor of nuclear factor kappa-B kinase subunit epsilon isoform X1 [K07211; EC 2.7.11.10]
- irf5 (116065897): interferon regulatory factor 5 isoform X1 [K09446]
- irf7 (116038367): interferon regulatory factor 7 [K09447]
- 116040469: interleukin 8 [K10030]
- 116040543: interleukin 8 [K10030]
- 116040544: interleukin 8 [K10030]
- 116053397: interleukin 8 [K10030]
- cxcl19 (116053408): C-X-C motif chemokine 19 [K10030]
- tlr18 (116049085): toll-like receptor 18 [K10159]
- 116051764: LOW QUALITY PROTEIN: toll-like receptor 2 [K10159]
- 116052112: toll-like receptor 2 type-2 [K10159]
- tlr5a (116047007): toll-like receptor 5 isoform X1 [K10168]
- 116066344: toll-like receptor 5 [K10168]
- 116042114: toll-like receptor 6 [K10169]
- 116047501: toll-like receptor 8 [K10170]
- jak1 (116039076): tyrosine-protein kinase JAK1 isoform X1 [K11217; EC 2.7.10.2]
- tyk2 (116059500): non-receptor tyrosine-protein kinase TYK2 isoform X2 [K11219; EC 2.7.10.2]
- stat1b (116043142): signal transducer and activator of transcription 1b isoform X1 [K11220]
- stat1a (116053691): signal transducer and activator of transcription 1a isoform X1 [K11220]
- stat2 (116065448): signal transducer and activator of transcription 2 isoform X1 [K11221]
- 116040223: C-C motif chemokine 4-like [K12964]

This pathway is Toll-like receptor signaling pathway - Sander lucioperca (pikeperch).
KEGG pathway sluc04620
Class: Organismal Systems > Immune system
